Pyrimidine salvage in Bifidobacterium longum sub infantis ATCC 15697

Genome GCF_000020425.1 (Actinomycetota); 6 of 11 orthologous groups present.

- Cdd, Cytidine deaminase (COG0295; EC 3.5.4.5): BLON_RS08350 (WP_012577925.1, 146 aa)
- SsnA, Cytosine deaminase (COG0402; EC 3.5.4.1): BLON_RS10145 (WP_012578228.1, 457 aa)
- Upp, Uracil phosphoribosyltransferase (COG0035; EC 2.4.2.9): BLON_RS12225 (WP_012578588.1, 213 aa)
- NrdB, Ribonucleotide reductase beta subunit (COG0208; EC 1.17.4.1): BLON_RS12845 (WP_012578689.1, 330 aa)
- NrdA, Ribonucleotide reductase alpha subunit (COG0209; EC 1.17.4.1): BLON_RS12850 (WP_012578690.1, 731 aa)
- URH1, Pyrimidine-specific ribonucleoside hydrolase (COG1957; EC 3.2.2.8): BLON_RS01930 (WP_012576799.1, 351 aa), BLON_RS03240 (WP_012577036.1, 312 aa), BLON_RS03965 (WP_012577168.1, 399 aa), BLON_RS10420 (WP_012578280.1, 318 aa)
Not found in this genome: PyrR (COG2065), Udk (COG0572), DeoA (COG0213), Tdk (COG1435), Udp (COG2820)
